Organism: Celerinatantimonas diazotrophica, genome GCF_914590485.1 (Gammaproteobacteria); 12 of 18 orthologous groups of one pathway present.

- GlpA, Glycerol-3-phosphate dehydrogenase (COG0578; EC 1.1.5.3): LDO33_RS16850 (WP_131912294.1, 507 aa)
- GpsA, Glycerol-3-phosphate dehydrogenase (COG0240; EC 1.1.1.94): LDO33_RS03170 (WP_131914138.1, 336 aa)
- GldA, Glycerol dehydrogenase (COG0371; EC 1.1.1.6): LDO33_RS02665 (WP_131914045.1, 355 aa), LDO33_RS10405 (WP_131911330.1, 365 aa), LDO33_RS11865 (WP_131911557.1, 370 aa), LDO33_RS12960 (WP_131911747.1, 368 aa)
- Idi, Isopentenyldiphosphate isomerase (COG1443; EC 5.3.3.2): LDO33_RS02715 (WP_131914052.1, 177 aa)
- LldD, Isopentenyl-diphosphate delta-isomerase (COG1304; EC 5.3.3.2): LDO33_RS16580 (WP_131912340.1, 378 aa)
- Dxr, 1-deoxy-D-xylulose 5-phosphate reductoisomerase (COG0743; EC 1.1.1.267): LDO33_RS06000 (WP_131913742.1, 397 aa)
- IspA, Geranylgeranyl pyrophosphate synthase (COG0142; EC 2.5.1.10): LDO33_RS03715 (WP_131911220.1, 324 aa), LDO33_RS12355 (WP_131911646.1, 296 aa)
- IspD, 2-C-methyl-D-erythritol 4-phosphate cytidylyltransferase (COG1211; EC 2.7.7.60): LDO33_RS05550 (WP_131913661.1, 229 aa)
- IspE, 4-diphosphocytidyl-2-C-methyl-D-erythritol 2-phosphate synthase (COG1947; EC 2.7.1.148): LDO33_RS07170 (WP_131912917.1, 283 aa)
- IspF, 2-C-methyl-D-erythritol 2,4-cyclodiphosphate synthase (COG0245; EC 4.6.1.12): LDO33_RS05555 (WP_131913662.1, 159 aa)
- IspG, 4-hydroxy-3-methylbut-2-enyl diphosphate synthase IspG/GcpE (COG0821; EC 1.17.7.1;EC 1.17.7.3): LDO33_RS13150 (WP_131911785.1, 366 aa)
- IspH, 4-Hydroxy-3-methylbut-2-enyl diphosphate reductase IspH (COG0761; EC 1.17.7.4): LDO33_RS04700 (WP_131913934.1, 311 aa)
Not found in this genome: DAK1 (COG2376), PksG (COG3425), HMG1 (COG1257), ERG12 (COG1577), ERG8 (COG3890), MVD1 (COG3407)

Pathway or system: Isoprenoid biosynthesis.
